Alanine and Aspartate Metabolism in Aeromicrobium marinum DSM 15272
Subsystem of EMBL GEMs Aeromicrobium marinum DSM 15272, a genome-scale metabolic model of Aeromicrobium marinum DSM 15272. It holds 6 reactions and 6 genes.
The model file names no subsystems; reactions are grouped by the subsystem or pathway that their identifiers have in BiGG, VMH, KEGG or MetaCyc, so a group may be only a fragment of its pathway.

- L-Alanine <-> D-Alanine in the cytosol. Alanine racemase (EC 5.1.1.1), encoded by WP_007078587.1.
- D-Alanine + FAD + H2O -> FADH2 + Ammonium + Pyruvate in the cytosol. D-Amino acid dehydrogenase (EC 1.4.99.1), encoded by WP_007079162.1.
- 2-Oxoglutarate + L-Alanine <-> L-Glutamate + Pyruvate in the cytosol. L-alanine transaminase (EC 2.6.1.2), encoded by WP_007077086.1.
- 2-Oxoglutarate + L-Aspartate <-> L-Glutamate + Oxaloacetate in the cytosol. Aspartate transaminase (EC 2.6.1.1), encoded by WP_007078058.1.
- L-Aspartate + H2O + O2 -> Hydrogen peroxide + Ammonium + Oxaloacetate in the cytosol. L-aspartate oxidase (EC 1.4.3.2), encoded by WP_007077367.1.
- L-Aspartate -> Fumarate + Ammonium in the cytosol. L-aspartase (EC 4.3.1.1), encoded by WP_007077420.1.